Exchange and demand reactions in Lysinibacillus manganicus DSM 26584
Subsystem of EMBL GEMs Lysinibacillus manganicus DSM 26584, a genome-scale metabolic model of Lysinibacillus manganicus DSM 26584. It holds 167 reactions.

Boundary reactions, extracellular space, both ways: H2O; 2',3'-Cyclic AMP; 2',3'-Cyclic CMP; 2',3'-Cyclic GMP; 2',3'-Cyclic UMP; 2-Dehydro-D-gluconate; H+; L-Leucine; 3'-AMP; 3'-cmp; 3'-GMP; 3-Methylbutanoic acid; L-alanine-D-glutamate-meso-2,6-diaminoheptanedioate; 3'-UMP; L-Alanine; Chloride; 5-Dehydro-D-gluconate; 6-Phospho-D-gluconate; L Arabinitol; 4-Aminobutanoate; Acetoacetate; Acetaldehyde; Acetate; Phosphate; Riboflavin; R Acetoin; Adenosine; Inosine; Ammonium; L-Malate; D-Alanyl-D-alanine; D-Alanine; L-Glutamine; Glycine; L-Serine; L-Threonine; L-Arginine; Allantoin; Cys-Gly; N-Acetyl-D-glucosamine(anhydrous)N-Acetylmuramic acid; Fe3+; L-Lysine; L-Aspartate; L-Phenylalanine; Potassium; L-Proline; Beta-Alanine; Methanol; Butanol; Butyrate (n-C4:0); Benzoate; Calcium; 1,5-Diaminopentane; Cellulose (n=6 repeating units); Citrate; Magnesium; Mn2+; Co2+; Zinc; Succinate; Formate; Oxalate; CO2; Cytosine; Cu2+; Cu+; O2; L-Glutamate; Cytidine; Diacetyl; Deoxyadenosine; Decanoate (n-C10:0); Deoxycytidine; D-Serine; D-Galacturonate; Tetradecanoate (n-C14:0); Ethanolamine; Ethanol; H2; Fe2+; Enterochelin; Fe-enterobactin; Fumarate; Glycerophosphoglycerol; D-Galactose; Galactitol; D-Gluconate; D-Glucarate; D-Glucuronate; Beta-1,3/1,4-glucan (Barley, n=6, Glc beta1->3,4 Glc); Beta-1,3/1,4-glucan (Barley, n=4, Glc beta1->3,4 Glc); D-Glyceraldehyde; Glycine betaine; Glycerol; Guanosine; Guanine; Hydrogen sulfide; 3-hydroxycinnamic acid; Hexanesulfonate; L-Histidine; 4-Hydroxyphenylacetate; 3-(3-hydroxy-phenyl)propionate; Hypoxanthine; Hexanoate (n-C6:0); Taurine; L-Idonate; L-Isoleucine; Lactose; L-alanine-L-glutamate; L-Lactate; Laminaribiose; D-Malate; D-Mannose 1-phosphate; Two linked disacharide pentapeptide murein units (uncrosslinked, middle of chain); Two disacharide linked murein units, pentapeptide crosslinked tetrapeptide (A2pm->D-ala) (middle of chain); Two disacharide linked murein units, pentapeptide corsslinked tripeptide (A2pm->A2pm) (middle of chain); Three linked disacharide pentapeptide murein units (uncrosslinked, middle of chain); Three disacharide linked murein units (pentapeptide crosslinked tetrapeptide (A2pm->D-ala) tetrapeptide corsslinked tetrapeptide (A2pm->D-ala)) (middle of chain); Two disacharide linked murein units, tetrapeptide corsslinked tetrapeptide (A2pm->D-ala) (middle of chain); Three disacharide linked murein units (tetrapeptide crosslinked tetrapeptide (A2pm->D-ala) & tetrapeptide corsslinked tetrapeptide (A2pm->D-ala)) (middle of chain); Two linked disacharide pentapeptide and tetrapeptide murein units (uncrosslinked, middle of chain); Two linked disacharide tetrapeptide murein units (uncrosslinked, middle of chain); Two linked disacharide tetrapeptide and tripeptide murein units (uncrosslinked, middle of chain); Two linked disacharide pentapeptide and tripeptide murein units (uncrosslinked, middle of chain); L-Methionine; L Methionine S oxide; L methionine R oxide; Undecaprenyl-diphospho-N-acetylmuramoyl-(N-acetylglucosamine)-L-ala-D-glu-meso-2,6-diaminopimeloyl-D-ala-D-ala; Undecaprenyl diphosphate; Methanesulfonate; NMN; Nitrite; Nitrate; Nitric oxide; Uridine; Undecaprenyl diphosphate galactose-rhamnose-mannose-abequose-acetyl; Octanoate (n-C8:0); Phthiocerol dimycocerosate A (Mtb); (R)-Pantothenate; Propionate (n-C3:0); L-Prolinylglycine; Pyruvate; Sulfate; Urate; L-Tryptophan; L-Tyrosine; L-Valine; Spermidine; Salmochelin-S4-Fe-III; Salmochelin-S4.

Boundary reactions, extracellular space, both ways: D-Sorbitol; Shikimate; Sulfur; L-tartrate; Thiamin; Thymidine; Toluene; Trehalose; Undecaprenyl phosphate; Uracil; Xanthine; Xanthosine.

Boundary reactions, cytosol, leaves the system: 5'-deoxyribose; Heme O; Lipoate (protein bound); (2R,4S)-2-methyl-2,3,3,4-tetrahydroxytetrahydrofuran; Oxamate.